Steroid biosynthesis in Hylia prasina

Class: Lipid metabolism. Proteins placed by automatic annotation (unreviewed entries).

Other members. Genes: Cyp17a1 (HYLPRA_R06068, A0A7K5WG58)
